Molybdopterin biosynthesis in Thermacetogenium phaeum DSM 12270

Class: Cofactor biosynthesis. Proteins placed by automatic annotation (unreviewed entries).

Member: molybdopterin molybdotransferase (EC 2.10.1.1). Genes: Tph_c01500 (K4LCD8), moeA3 (Tph_c08310, K4LDI1), moeA2 (Tph_c01770, K4LEM5), moeA4 (Tph_c08320, K4LG49), moeA5 (Tph_c27310, K4LIS7), Tph_c27300 (K4LLR2), moeA1 (Tph_c01510, K4LQM6)
  adenylyl-molybdopterin + molybdate = Mo-molybdopterin + AMP + H(+) [RHEA:35047]
Member: GTP 3',8-cyclase (EC 4.1.99.22). Genes: moaA1 (Tph_c01580, K4LBX5), moaA2 (Tph_c08330, K4LDX9)
  GTP + AH2 + S-adenosyl-L-methionine = (8S)-3',8-cyclo-7,8-dihydroguanosine 5'-triphosphate + 5'-deoxyadenosine + L-methionine + A + H(+) [RHEA:49576]
Member: cyclic pyranopterin monophosphate synthase (EC 4.6.1.17). Genes: moaC1 (Tph_c01630, K4LBX9), moaC2 (Tph_c08340, K4LSL0)
  (8S)-3',8-cyclo-7,8-dihydroguanosine 5'-triphosphate = cyclic pyranopterin phosphate + diphosphate [RHEA:49580]
Other members. Genes: mog (Tph_c01650, K4LCF0), moaB (Tph_c08360, K4LDI6)
